Pathway: Glioma - Hylobates moloch (silvery gibbon)
KEGG pathway hmh05214
Organism: Hylobates moloch (silvery gibbon) (Eukaryotes > Animals > Mammals > Primates)
Derived from the reference map by orthology, which does not show that the pathway is active here.
Class: Human Diseases > Cancer: specific types

Interactions and regulation (reference wiring, genes placed by orthology)
* Key: -> activation, -| inhibition, => induced expression, =| repressed expression, --- binding, -+- dissociation, ..> indirect effect, -/- lost interaction, ... state change.
* EGF -> EGFR
* EGFR -> PLCG1/PLCG2; SHC1 group (SHC1, SHC3, SHC4, 116464630 [SHC2]) (phosphorylation)
* EGFR -> PIK3CB group (PIK3CB, PIK3CA, PIK3CD, PIK3R1, PIK3R3, PIK3R2)
* PLCG1/PLCG2 -> D-myo-Inositol 1,4,5-trisphosphate; Diacylglycerol
* Diacylglycerol -> PRKCA/PRKCB/PRKCG
* PRKCA/PRKCB/PRKCG -> HRAS/KRAS/NRAS (indirect effect)
* HRAS/KRAS/NRAS -> BRAF/RAF1/ARAF; PIK3CB group
* PIK3CB group -> Phosphatidylinositol-3,4,5-trisphosphate
* Phosphatidylinositol-3,4,5-trisphosphate -> AKT3/AKT2/AKT1
* AKT3/AKT2/AKT1 -> MTOR (phosphorylation)
* BRAF/RAF1/ARAF -> MAP2K1/MAP2K2/116814342 [MAP2K2] (phosphorylation)
* MAP2K1/MAP2K2/116814342 [MAP2K2] -> MAPK1/MAPK3 (phosphorylation)
* SHC1 group -> GRB2
* GRB2 -> SOS1/SOS2
* SOS1/SOS2 -> HRAS/KRAS/NRAS
* TGFA -> EGFR
* PDGFA/PDGFB -> PDGFRA/PDGFRB
* PDGFRA/PDGFRB -> PLCG1/PLCG2; SHC1 group (phosphorylation)
* PDGFRA/PDGFRB -> PIK3CB group
* IGF1 -> IGF1R
* IGF1R -> PLCG1/PLCG2; SHC1 group (phosphorylation)
* IGF1R -> PIK3CB group
* Calcium cation -> CALML5 group (CALML5, CALML3, CALM3, CALML4, CALM2, CALM1, CALML6, 116466871 [CALM], 116467516 [CALM]); PRKCA/PRKCB/PRKCG
* CALML5 group -> CAMK1G group (CAMK1G, CAMK1, CAMK1D, CAMK2G, CAMK2D, CAMK2A, CAMK2B, CAMK4)
* CAMK1G group -> HRAS/KRAS/NRAS (indirect effect)
* 116458431 [CDKN2A] -/- MDM2
* MDM2 -| TP53
* TP53 => CDKN1A
* CDKN1A -| the complex of CCND1 + CDK4/CDK6
* the complex of CCND1 + CDK4/CDK6 phosphorylates RB1
* RB1 -+- E2F1/E2F2/E2F3
* PTEN/116484246 [PTEN] -/- Phosphatidylinositol-3,4,5-trisphosphate
* D-myo-Inositol 1,4,5-trisphosphate -> PLCG1/PLCG2
* 116458431 [CDKN2A] -/- the complex of CCND1 + CDK4/CDK6
* TP53 -/- CDKN1A; GADD45A/GADD45G/GADD45B; BAX; BAK1/116813623 [BAK]; DDB2; POLK
* the complex of CCND1 + CDK4/CDK6 phosphorylates RB1

Genes
* PIK3CB (116462105): phosphatidylinositol 4,5-bisphosphate 3-kinase catalytic subunit beta isoform isoform X1 [K00922; EC 2.7.1.153]
* PIK3CA (116481263): phosphatidylinositol 4,5-bisphosphate 3-kinase catalytic subunit alpha isoform isoform X1 [K00922; EC 2.7.1.153]
* PIK3CD (116812889): phosphatidylinositol 4,5-bisphosphate 3-kinase catalytic subunit delta isoform isoform X1 [K00922; EC 2.7.1.153]
* PTEN (116457897): phosphatidylinositol 3,4,5-trisphosphate 3-phosphatase and dual-specificity protein phosphatase PTEN isoform X2 [K01110; EC 3.1.3.16, 3.1.3.48, 3.1.3.67]
* 116484246: phosphatidylinositol 3,4,5-trisphosphate 3-phosphatase and dual-specificity protein phosphatase PTEN-like [K01110; EC 3.1.3.16, 3.1.3.48, 3.1.3.67]
* PLCG1 (116461010): 1-phosphatidylinositol 4,5-bisphosphate phosphodiesterase gamma-1 isoform X1 [K01116; EC 3.1.4.11]
* CDK4 (116480850): cyclin-dependent kinase 4 [K02089; EC 2.7.11.22]
* CDK6 (116814109): cyclin-dependent kinase 6 isoform X1 [K02091; EC 2.7.11.22]
* BAX (116478225): apoptosis regulator BAX isoform X3 [K02159]
* 116466871: calmodulin-1-like [K02183]
* 116467516: uncharacterized protein LOC116467516 [K02183]
* CALML5 (116474613): calmodulin-like protein 5 [K02183]
* CALML3 (116474621): calmodulin-like protein 3 [K02183]
* CALM3 (116478308): calmodulin-3 [K02183]
* CALML4 (116482339): calmodulin-like protein 4 isoform X1 [K02183]
* CALM2 (116483146): calmodulin-2 isoform X1 [K02183]
* CALM1 (116485193): calmodulin-1 isoform X2 [K02183]
* CALML6 (116813883): calmodulin-like protein 6 [K02183]
* PIK3R1 (116462749): phosphatidylinositol 3-kinase regulatory subunit alpha isoform X1 [K02649]
* PIK3R3 (116473104): phosphatidylinositol 3-kinase regulatory subunit gamma isoform X2 [K02649]
* PIK3R2 (116478691): phosphatidylinositol 3-kinase regulatory subunit beta [K02649]
* PRKCA (116483969): protein kinase C alpha type [K02677; EC 2.7.11.13]
* HRAS (116466571): GTPase HRas isoform X3 [K02833]
* SOS1 (116484062): son of sevenless homolog 1 isoform X1 [K03099]
* SOS2 (116484470): son of sevenless homolog 2 isoform X1 [K03099]
* POLK (116462469): DNA polymerase kappa isoform X1 [K03511; EC 2.7.7.7]
* EGF (116479721): pro-epidermal growth factor isoform X1 [K04357]
* PDGFA (116462932): platelet-derived growth factor subunit A isoform X1 [K04359]
* EGFR (116812436): epidermal growth factor receptor [K04361; EC 2.7.10.1]
* PDGFRA (116467343): platelet-derived growth factor receptor alpha [K04363; EC 2.7.10.1]
* GRB2 (116484153): growth factor receptor-bound protein 2 [K04364]
* BRAF (116814428): serine/threonine-protein kinase B-raf isoform X1 [K04365; EC 2.7.11.1]
* RAF1 (116466754): RAF proto-oncogene serine/threonine-protein kinase isoform X1 [K04366; EC 2.7.11.1]
* MAP2K1 (116482295): dual specificity mitogen-activated protein kinase kinase 1 [K04368; EC 2.7.12.2]
* MAP2K2 (116483548): dual specificity mitogen-activated protein kinase kinase 2 [K04369; EC 2.7.12.2]
* 116814342: dual specificity mitogen-activated protein kinase kinase 2-like [K04369; EC 2.7.12.2]
* MAPK1 (116459126): mitogen-activated protein kinase 1 [K04371; EC 2.7.11.24]
* MAPK3 (116470222): mitogen-activated protein kinase 3 [K04371; EC 2.7.11.24]
* GADD45A (116469918): growth arrest and DNA damage-inducible protein GADD45 alpha [K04402]
* GADD45G (116475228): growth arrest and DNA damage-inducible protein GADD45 gamma [K04402]
* GADD45B (116483299): growth arrest and DNA damage-inducible protein GADD45 beta [K04402]
* TP53 (116459052): cellular tumor antigen p53 [K04451]
* AKT3 (116457903): RAC-gamma serine/threonine-protein kinase isoform X1 [K04456; EC 2.7.11.1]
* AKT2 (116480683): RAC-beta serine/threonine-protein kinase [K04456; EC 2.7.11.1]
* AKT1 (116485139): RAC-alpha serine/threonine-protein kinase isoform X1 [K04456; EC 2.7.11.1]
* CCND1 (116469117): G1/S-specific cyclin-D1 [K04503]
* CAMK2G (116459675): calcium/calmodulin-dependent protein kinase type II subunit gamma isoform X1 [K04515; EC 2.7.11.17]
* CAMK2D (116463099): calcium/calmodulin-dependent protein kinase type II subunit delta isoform X2 [K04515; EC 2.7.11.17]
* CAMK2A (116471714): calcium/calmodulin-dependent protein kinase type II subunit alpha isoform X1 [K04515; EC 2.7.11.17]
* CAMK2B (116812488): calcium/calmodulin-dependent protein kinase type II subunit beta isoform X1 [K04515; EC 2.7.11.17]
* IGF1R (116482110): insulin-like growth factor 1 receptor isoform X4 [K05087; EC 2.7.10.1]
* PDGFRB (116471711): platelet-derived growth factor receptor beta [K05089; EC 2.7.10.1]
* IGF1 (116478036): insulin-like growth factor I isoform X1 [K05459]
* PLCG2 (116470775): 1-phosphatidylinositol 4,5-bisphosphate phosphodiesterase gamma-2 isoform X1 [K05859; EC 3.1.4.11]
* CAMK4 (116470946): calcium/calmodulin-dependent protein kinase type IV [K05869; EC 2.7.11.17]
* SHC1 (116469345): SHC-transforming protein 1 isoform X1 [K06279]
* RB1 (116467261): retinoblastoma-associated protein isoform X1 [K06618]
* E2F3 (116459750): transcription factor E2F3 isoform X2 [K06620]
* 116458431: cyclin-dependent kinase inhibitor 2A [K06621]
* CDKN1A (116460475): cyclin-dependent kinase inhibitor 1 isoform X1 [K06625]
* MDM2 (116478988): E3 ubiquitin-protein ligase Mdm2 isoform X2 [K06643; EC 2.3.2.27]
* MTOR (116812918): serine/threonine-protein kinase mTOR isoform X1 [K07203; EC 2.7.11.1]
* KRAS (116472788): GTPase KRas isoform X1 [K07827]
* NRAS (116469568): GTPase NRas [K07828]
* TGFA (116483502): protransforming growth factor alpha [K08774]
* CAMK1G (116457404): calcium/calmodulin-dependent protein kinase type 1G [K08794; EC 2.7.11.17]
* CAMK1 (116466718): calcium/calmodulin-dependent protein kinase type 1 isoform X1 [K08794; EC 2.7.11.17]
* CAMK1D (116473215): calcium/calmodulin-dependent protein kinase type 1D isoform X2 [K08794; EC 2.7.11.17]
* ARAF (116811640): serine/threonine-protein kinase A-Raf [K08845; EC 2.7.11.1]
* E2F2 (116813063): transcription factor E2F2 isoform X1 [K09389]
* DDB2 (116476282): DNA damage-binding protein 2 isoform X1 [K10140]
* BAK1 (116459971): bcl-2 homologous antagonist/killer isoform X1 [K14021]
* 116813623: LOW QUALITY PROTEIN: bcl-2 homologous antagonist/killer-like [K14021]
* PDGFB (116458711): platelet-derived growth factor subunit B [K17386]
* 116464630: SHC-transforming protein 2 [K17447]
* SHC3 (116475219): SHC-transforming protein 3 isoform X1 [K17448]
* SHC4 (116481523): SHC-transforming protein 4 [K17449]
* E2F1 (116461337): transcription factor E2F1 [K17454]
* PRKCB (116471147): protein kinase C beta type isoform X1 [K19662; EC 2.7.11.13]
* PRKCG (116479165): protein kinase C gamma type [K19663; EC 2.7.11.13]
